DUMP biosynthesis in Micromonospora coxensis

Class: Pyrimidine metabolism. Proteins placed by automatic annotation (unreviewed entries).

Sub-pathway: dUMP from dCTP
Step 1 of 1: dCTP deaminase (dUMP-forming) (EC 3.5.4.30). Genes: dcd (GA0070614_3306, A0A1C5ISJ5)
  dCTP + 2 H2O = dUMP + NH4(+) + diphosphate [RHEA:19205]

Sub-pathway: dUMP from dCTP (dUTP route)
Step 2 of 2: dUTP diphosphatase (EC 3.6.1.23). Genes: dut (GA0070614_4827, A0A1C5JM03)
  dUTP + H2O = dUMP + diphosphate + H(+) [RHEA:10248]
